L-phenylalanine biosynthesis in Corynebacterium variabile

Class: Amino-acid biosynthesis. Proteins placed by automatic annotation (unreviewed entries).

Sub-pathway: phenylpyruvate from prephenate
Step 1 of 1: prephenate dehydratase (EC 4.2.1.51). Genes: pheA (CVAR292_02852, A0A110BGP7)
  prephenate + H(+) = 3-phenylpyruvate + CO2 + H2O [RHEA:21648]
